A KEGG organism pathway
Organism: Prionailurus viverrinus (fishing cat) (Eukaryotes > Animals > Mammals > Carnivora)
Derived from the reference map by orthology, which does not show that the pathway is active here.

## Interactions and regulation (reference wiring, genes placed by orthology)
- Key: -> activation, -| inhibition, => induced expression, =| repressed expression, --- binding, -+- dissociation, ..> indirect effect, -/- lost interaction, ... state change.
- HIF1A => CD274
- EGF -> EGFR
- EGFR -> HRAS/KRAS/NRAS; PIK3CD group (PIK3CD, PIK3CB, PIK3CA, PIK3R2, PIK3R1, PIK3R3)
- PIK3CD group -> Phosphatidylinositol-3,4,5-trisphosphate
- Phosphatidylinositol-3,4,5-trisphosphate -> AKT2/AKT3/AKT1
- AKT2/AKT3/AKT1 -> CHUK/IKBKB/IKBKG (phosphorylation)
- AKT2/AKT3/AKT1 -> MTOR (indirect effect)
- MTOR -> RPS6KB2/RPS6KB1 (phosphorylation)
- CHUK/IKBKB/IKBKG phosphorylates NFKBIB/NFKBIA/NFKBIE
- NFKBIB/NFKBIA/NFKBIE -+- NFKB1/RELA
- NFKB1/RELA => CD274
- HRAS/KRAS/NRAS -> RAF1
- RAF1 -> MAP2K1/MAP2K2 (phosphorylation)
- MAP2K1/MAP2K2 -> MAPK1/MAPK3 (phosphorylation)
- MAPK1/MAPK3 -> FOS/JUN
- FOS/JUN => CD274
- EML4 -> HRAS/KRAS/NRAS; PIK3CD group
- PTEN -/- Phosphatidylinositol-3,4,5-trisphosphate
- IFNG -> IFNGR1/IFNGR2
- IFNGR1/IFNGR2 -> HRAS/KRAS/NRAS; PIK3CD group; JAK1/JAK2
- JAK1/JAK2 -> STAT1/STAT3 (phosphorylation)
- STAT1/STAT3 => CD274
- TLR2/TLR4/TLR9 -> the complex of MYD88 + TIRAP; the complex of TICAM1 + TICAM2
- the complex of MYD88 + TIRAP -> TRAF6 (indirect effect)
- TRAF6 -> MAP2K1/MAP2K2 (indirect effect)
- MAPK1/MAPK3 -> NFATC1/NFATC2/NFATC3
- NFATC1/NFATC2/NFATC3 => CD274
- the complex of TICAM1 + TICAM2 -> CHUK/IKBKB/IKBKG (indirect effect)
- NFKB1/RELA -+- NFKBIB/NFKBIA/NFKBIE
- CD274 -> PDCD1
- PDCD1 --- PTPN6/PTPN11/125174008 [PTPN11]
- PTPN6/PTPN11/125174008 [PTPN11] => BATF2/BATF3/BATF (indirect effect)
- PTPN6/PTPN11/125174008 [PTPN11] -| CSNK2A2/CSNK2A1/CSNK2B (indirect effect)
- PTPN6/PTPN11/125174008 [PTPN11] -| PRKCQ
- PTPN6/PTPN11/125174008 [PTPN11] -| PIK3CD group; 125161886 [ZAP70]; MAPK1/MAPK3 (dephosphorylation)
- CSNK2A2/CSNK2A1/CSNK2B -| PTEN
- PTEN -| Phosphatidylinositol-3,4,5-trisphosphate (dephosphorylation)
- 125161886 [ZAP70] -> LAT (phosphorylation)
- LAT --- PLCG1
- PLCG1 -> D-myo-Inositol 1,4,5-trisphosphate; Diacylglycerol
- Diacylglycerol -> RASGRP1
- RASGRP1 -> HRAS/KRAS/NRAS
- MAPK1/MAPK3 -> FOS/JUN (phosphorylation)
- AKT2/AKT3/AKT1 -> JUN
- JUN -> FOS/JUN
- PRKCQ -> NFKB1/RELA
- CD4 --- LCK
- LCK -> 125161886 [ZAP70] (phosphorylation)
- CD247 -> PIK3CD group (indirect effect)
- CD247 -> MAP3K3
- MAP3K3 -> MAP2K3; MAP2K6 (phosphorylation)
- MAP2K6 -> MAPK14 group (MAPK14, MAPK13, MAPK12, MAPK11) (phosphorylation)
- MAP2K3 -> MAPK14 group (phosphorylation)
- Calcium cation -> PPP3CB group (PPP3CB, PPP3CC, PPP3CA, PPP3R2, PPP3R1); RASGRP1
- PPP3CB group -> NFATC2/NFATC1/NFATC3 (dephosphorylation)
- CD28 -> PIK3CD group; PRKCQ

## Genes
- PIK3CD (125172980): phosphatidylinositol 4,5-bisphosphate 3-kinase catalytic subunit delta isoform isoform X1 [K00922; EC 2.7.1.153]
- PIK3CB (125174838): phosphatidylinositol 4,5-bisphosphate 3-kinase catalytic subunit beta isoform [K00922; EC 2.7.1.153]
- PIK3CA (125175184): phosphatidylinositol 4,5-bisphosphate 3-kinase catalytic subunit alpha isoform [K00922; EC 2.7.1.153]
- PTEN (125147837): phosphatidylinositol 3,4,5-trisphosphate 3-phosphatase and dual-specificity protein phosphatase PTEN isoform X1 [K01110; EC 3.1.3.16, 3.1.3.48, 3.1.3.67]
- PLCG1 (125161716): 1-phosphatidylinositol 4,5-bisphosphate phosphodiesterase gamma-1 isoform X1 [K01116; EC 3.1.4.11]
- NFKB1 (125163593): nuclear factor NF-kappa-B p105 subunit isoform X1 [K02580]
- NFKBIB (125152517): NF-kappa-B inhibitor beta isoform X1 [K02581]
- PIK3R2 (125150373): phosphatidylinositol 3-kinase regulatory subunit beta [K02649]
- PIK3R1 (125161995): phosphatidylinositol 3-kinase regulatory subunit alpha isoform X1 [K02649]
- PIK3R3 (125172124): phosphatidylinositol 3-kinase regulatory subunit gamma isoform X1 [K02649]
- HRAS (125146782): GTPase HRas isoform X1 [K02833]
- CSNK2A2 (125153048): casein kinase II subunit alpha' isoform X1 [K03097; EC 2.7.11.1]
- CSNK2A1 (125161877): casein kinase II subunit alpha [K03097; EC 2.7.11.1]
- CSNK2B (125165434): casein kinase II subunit beta [K03115]
- TRAF6 (125177111): TNF receptor-associated factor 6 [K03175; EC 2.3.2.27]
- PPP3CB (125148291): serine/threonine-protein phosphatase 2B catalytic subunit [K04348; EC 3.1.3.16]
- PPP3CC (125163277): serine/threonine-protein phosphatase 2B catalytic subunit [K04348; EC 3.1.3.16]
- PPP3CA (125163459): serine/threonine-protein phosphatase 2B catalytic subunit [K04348; EC 3.1.3.16]
- RASGRP1 (125167681): RAS guanyl-releasing protein 1 [K04350]
- EGF (125164093): pro-epidermal growth factor [K04357]
- EGFR (125160878): epidermal growth factor receptor isoform X1 [K04361; EC 2.7.10.1]
- RAF1 (125152491): RAF proto-oncogene serine/threonine-protein kinase isoform X1 [K04366; EC 2.7.11.1]
- MAP2K1 (125167652): dual specificity mitogen-activated protein kinase kinase 1 [K04368; EC 2.7.12.2]
- MAP2K2 (125149335): dual specificity mitogen-activated protein kinase kinase 2 [K04369; EC 2.7.12.2]
- MAPK1 (125149069): mitogen-activated protein kinase 1 [K04371; EC 2.7.11.24]
- MAPK3 (125154521): mitogen-activated protein kinase 3 isoform X1 [K04371; EC 2.7.11.24]
- FOS (125168871): protein c-Fos [K04379]
- MAP3K3 (125151909): mitogen-activated protein kinase kinase kinase 3 [K04421; EC 2.7.11.25]
- MAP2K3 (125151879): dual specificity mitogen-activated protein kinase kinase 3 isoform X1 [K04432; EC 2.7.12.2]
- MAP2K6 (125151813): dual specificity mitogen-activated protein kinase kinase 6 isoform X1 [K04433; EC 2.7.12.2]
- MAPK14 (125165418): mitogen-activated protein kinase 14 isoform X1 [K04441; EC 2.7.11.24]
- MAPK13 (125166301): mitogen-activated protein kinase 13 isoform X1 [K04441; EC 2.7.11.24]
- MAPK12 (125170093): mitogen-activated protein kinase 12 [K04441; EC 2.7.11.24]
- MAPK11 (125170095): mitogen-activated protein kinase 11 [K04441; EC 2.7.11.24]
- NFATC1 (125148866): nuclear factor of activated T-cells, cytoplasmic 1 isoform X1 [K04446]
- JAK2 (125150241): tyrosine-protein kinase JAK2 isoform X1 [K04447; EC 2.7.10.2]
- JUN (125173215): transcription factor Jun [K04448]
- AKT2 (125152911): RAC-beta serine/threonine-protein kinase isoform X1 [K04456; EC 2.7.11.1]
- AKT3 (125155304): RAC-gamma serine/threonine-protein kinase isoform X1 [K04456; EC 2.7.11.1]
- AKT1 (125167750): RAC-alpha serine/threonine-protein kinase [K04456; EC 2.7.11.1]
- CHUK (125147812): inhibitor of nuclear factor kappa-B kinase subunit alpha isoform X1 [K04467; EC 2.7.11.10]
- IFNG (125170497): interferon gamma [K04687]
- RPS6KB2 (125147134): ribosomal protein S6 kinase beta-2 isoform X1 [K04688; EC 2.7.11.1]
- RPS6KB1 (125151143): ribosomal protein S6 kinase beta-1 isoform X1 [K04688; EC 2.7.11.1]
- STAT3 (125158440): signal transducer and activator of transcription 3 isoform X1 [K04692]
- MYD88 (125174804): myeloid differentiation primary response protein MyD88 [K04729]
- NFKBIA (125168989): NF-kappa-B inhibitor alpha [K04734]
- RELA (125176511): transcription factor p65 [K04735]
- IFNGR1 (125166166): interferon gamma receptor 1 [K05132]
- IFNGR2 (125174887): interferon gamma receptor 2 [K05133]
- TIRAP (125176211): toll/interleukin-1 receptor domain-containing adapter protein isoform X1 [K05403]
- TICAM2 (125166591): TIR domain-containing adapter molecule 2 [K05409]
- PTPN6 (125170363): tyrosine-protein phosphatase non-receptor type 6 isoform X1 [K05697; EC 3.1.3.48]
- TICAM1 (125161093): TIR domain-containing adapter molecule 1 [K05842]
- LCK (125172178): tyrosine-protein kinase Lck isoform X1 [K05856; EC 2.7.10.2]
- NFKBIE (125165907): NF-kappa-B inhibitor epsilon [K05872]
- PPP3R2 (125150161): serine/threonine-protein phosphatase 2B regulatory subunit [K06268]
- PPP3R1 (125161600): serine/threonine-protein phosphatase 2B regulatory subunit [K06268]
- 125176525: T-cell surface glycoprotein CD3 delta chain isoform X1 [K06450]
- 125176523: T-cell surface glycoprotein CD3 epsilon chain [K06451]
- 125176524: T-cell surface glycoprotein CD3 gamma chain [K06452]
- CD247 (125155558): T-cell surface glycoprotein CD3 zeta chain isoform X1 [K06453]
- CD4 (125169796): T-cell surface glycoprotein CD4 isoform X1 [K06454]
- CD28 (125173472): T-cell-specific surface glycoprotein CD28 [K06470]
- PDCD1 (125158934): programmed cell death protein 1 [K06744]
- CD274 (125150074): programmed cell death 1 ligand 1 [K06745]
- MTOR (125172574): serine/threonine-protein kinase mTOR isoform X1 [K07203; EC 2.7.11.1]
- IKBKB (125163712): inhibitor of nuclear factor kappa-B kinase subunit beta isoform X1 [K07209; EC 2.7.11.10]
- IKBKG (125159286): NF-kappa-B essential modulator isoform X1 [K07210]
- PTPN11 (125149114): tyrosine-protein phosphatase non-receptor type 11 [K07293; EC 3.1.3.48]
- 125174008: tyrosine-protein phosphatase non-receptor type 11 [K07293; EC 3.1.3.48]
- 125161886: tyrosine-protein kinase ZAP-70 isoform X1 [K07360; EC 2.7.10.2]
- LAT (125154449): linker for activation of T-cells family member 1 isoform X1 [K07362]
- KRAS (125170295): GTPase KRas [K07827]
- NRAS (125171937): GTPase NRas [K07828]
- HIF1A (125167832): hypoxia-inducible factor 1-alpha [K08268]
- BATF2 (125146739): basic leucine zipper transcriptional factor ATF-like 2 isoform X1 [K09034]
- BATF3 (125155439): basic leucine zipper transcriptional factor ATF-like 3 [K09034]
- BATF (125168595): basic leucine zipper transcriptional factor ATF-like [K09034]
- TLR2 (125163954): toll-like receptor 2 [K10159]
- TLR4 (125150458): toll-like receptor 4 isoform X1 [K10160]
- TLR9 (125160752): toll-like receptor 9 [K10161]
- JAK1 (125173198): tyrosine-protein kinase JAK1 [K11217; EC 2.7.10.2]
- STAT1 (125173414): signal transducer and activator of transcription 1-alpha/beta isoform X1 [K11220]
- EML4 (125161814): echinoderm microtubule-associated protein-like 4 isoform X1 [K15420]
- NFATC2 (125161878): nuclear factor of activated T-cells, cytoplasmic 2 isoform X1 [K17332]
- NFATC3 (125152704): nuclear factor of activated T-cells, cytoplasmic 3 isoform X1 [K17333]
- PRKCQ (125170884): protein kinase C theta type [K18052; EC 2.7.11.13]

Name of this pathway: PD-L1 expression and PD-1 checkpoint pathway in cancer - Prionailurus viverrinus (fishing cat)
KEGG pathway pviv05235
Class: Human Diseases > Cancer: overview
